Fgfr2
Organism: Mus musculus (translated from human by orthology)
Modification: phosphorylation
Evidence: text mining, prediction, high-throughput screens or automatic expansion of pathway diagrams; not curated as such by hand; the effect may be indirect

Proteins and sites reported downstream:
- Cbl: Tyr453 [PhosphoNetworks]; Tyr672 [PhosphoNetworks]
- Crk: Tyr136 [PhosphoNetworks]; Tyr221 [PhosphoNetworks]
- Cttn: Tyr421 [PhosphoNetworks]; Tyr433 [PhosphoNetworks]
- Grb2: Tyr209 [RLIMS-P; PMID 23420874]
- Pgr: Ser294 [REACH; PMID 27852068, 31142340]
- Pkm: Tyr390 [PhosphoNetworks]
- Sdcbp: Tyr4 [REACH; PMID 27578500]